Organism: Populus alba x Populus glandulosa

Receptors in cell-cell communication lists:
1. Pag.B04G000844.2.v3.1: listed by PlantPhoneDB; from orthologs
2. Pag.B04G000844.3.v3.1: listed by PlantPhoneDB; from orthologs
3. Pag.B04G000844.5.v3.1: listed by PlantPhoneDB; from orthologs
4. Pag.B04G000844.6.v3.1: listed by PlantPhoneDB; from orthologs

Ligand: Pag.A13G000317.7.v3.1